# Pentose and glucuronate interconversions - Bacillus tequilensis
KEGG pathway bteq00040
Organism: Bacillus tequilensis (Prokaryotes > Bacteria > Bacilli > Bacillus)
Projected from a reference pathway through KEGG orthologs, so not all of it need apply to this organism.
Only part of this genome's gene assignments is listed here.
Class: Metabolism > Carbohydrate metabolism

Reactions
- UDP-glucose <=> UDP-glucuronate. UDP-glucose + H2O + 2 NAD+ <=> UDP-glucuronate + 2 NADH + 2 H+ (R00286, EC 1.1.1.22). Catalysed by UDPglucose 6-dehydrogenase: G4P54_15625, tuaD (G4P54_18280), uglF (G4P54_18630).
- Xylitol <=> D-Xylulose. Xylitol + NAD+ <=> D-Xylulose + NADH + H+ (R01896, EC 1.1.1.14). Catalysed by L-iditol 2-dehydrogenase: gutB (G4P54_03345).
- D-Xylulose <=> D-Xylulose 5-phosphate. ATP + D-Xylulose <=> ADP + D-Xylulose 5-phosphate (R01639, EC 2.7.1.17). Catalysed by xylulokinase: xylB (G4P54_10065).
- D-Glucose 1-phosphate => UDP-glucose. UTP + D-Glucose 1-phosphate <=> Diphosphate + UDP-glucose (R00289, EC 2.7.7.9). Catalysed by UTP--glucose-1-phosphate uridylyltransferase: G4P54_15620, galU (G4P54_18330).
- D-Xylose <=> D-Xylulose (R01432, EC 5.3.1.5). Catalysed by xylose isomerase: xylA (G4P54_10060).
- D-Xylulose <=> D-Lyxose (R01898, EC 5.3.1.15). Catalysed by D-lyxose ketol-isomerase: lyxE (G4P54_02300).
- Pectate => 4-(4-Deoxy-alpha-D-gluc-4-enuronosyl)-D-galacturonate. Pectate <=> 4-(4-Deoxy-alpha-D-gluc-4-enuronosyl)-D-galacturonate + Pectate (R02361, EC 4.2.2.2). Catalysed by pectate lyase: G4P54_03965.
- D-Ribulose 5-phosphate <=> D-Xylulose 5-phosphate (R01529, EC 5.1.3.1). Catalysed by ribulose-phosphate 3-epimerase: G4P54_08250.
- D-Ribitol 5-phosphate <=> D-Ribulose 5-phosphate. D-Ribitol 5-phosphate + NADP+ <=> D-Ribulose 5-phosphate + NADPH + H+ (R01525, EC 1.1.1.405). Catalysed by ribitol-5-phosphate 2-dehydrogenase (NADP+): G4P54_18375.
- D-Ribulose <=> D-Ribulose 5-phosphate. ATP + D-Ribulose <=> ADP + D-Ribulose 5-phosphate (R01526, EC 2.7.1.16). Catalysed by L-ribulokinase: araB (G4P54_14675).
- L-Arabinose <=> L-Ribulose (R01761, EC 5.3.1.4). Catalysed by L-arabinose isomerase: araA (G4P54_14680).
- L-Ribulose <=> L-Ribulose 5-phosphate. ATP + L-Ribulose <=> ADP + L-Ribulose 5-phosphate (R02439, EC 2.7.1.16). Catalysed by L-ribulokinase: araB.
- L-Ribulose 5-phosphate <=> D-Xylulose 5-phosphate (R05850, EC 5.1.3.4). Catalysed by L-ribulose-5-phosphate 4-epimerase: araD (G4P54_14670).
- D-Ribitol 5-phosphate <=> CDP-ribitol. CTP + D-Ribitol 5-phosphate <=> Diphosphate + CDP-ribitol (R02921, EC 2.7.7.40). Catalysed by D-ribitol-5-phosphate cytidylyltransferase: G4P54_18370.
